# Sulfur relay system - Streptomyces vinaceusdrappus
KEGG pathway svq04122
Organism: Streptomyces vinaceusdrappus (Prokaryotes > Bacteria > Actinomycetota > Streptomyces)
Derived from the reference map by orthology, which does not show that the pathway is active here.
Only part of this genome's gene assignments is listed here.
Class: Genetic Information Processing > Folding, sorting and degradation

[Interactions and regulation (reference wiring, genes placed by orthology)]
N6Q81_16290 [moaD] binds moeZ.
N6Q81_16290 [moaD] activates N6Q81_23265 [MOCS2B].

[Genes]
mnmA (N6Q81_24480): tRNA-uridine 2-sulfurtransferase [K00566; EC 2.8.1.13]
N6Q81_23265: molybdenum cofactor biosynthesis protein MoaE [K03635; EC 2.8.1.12]
N6Q81_16290: MoaD/ThiS family protein [K03636]
moaC (N6Q81_14875): cyclic pyranopterin monophosphate synthase [K03637; EC 4.6.1.17]
moaA (N6Q81_08545): GTP 3',8-cyclase [K03639; EC 4.1.99.22]
moeZ (N6Q81_23130): sulfur-carrier protein adenylyltransferase/sulfurtransferase [K21147; EC 2.7.7.80, 2.7.7.-, 2.8.1.11, 2.8.1.-]
